Organism: Melopsittacus undulatus. Proteins placed by automatic annotation (unreviewed entries).

Sub-pathway: L-homocysteine from S-adenosyl-L-homocysteine
Step 1 of 1: adenosylhomocysteinase (EC 3.13.2.1). Genes: LOC101876330 (A0A8C6JNP8)
  S-adenosyl-L-homocysteine + H2O = L-homocysteine + adenosine [RHEA:21708]

Pathway: L-homocysteine biosynthesis (amino-acid biosynthesis) in Melopsittacus undulatus.
